Organism: Parafrankia colletiae. Proteins placed by automatic annotation (unreviewed entries).

Sub-pathway: sulfite from sulfate
Step 2 of 3: adenylyl-sulfate kinase (EC 2.7.1.25). Genes: cysC (CC117_11665, A0A1S1RDE6)
  adenosine 5'-phosphosulfate + ATP = 3'-phosphoadenylyl sulfate + ADP + H(+) [RHEA:24152]

Pathway: hydrogen sulfide biosynthesis (sulfur metabolism) in Parafrankia colletiae.
